Regulon: HSF3 targets
Species: Arabidopsis thaliana
Database: PlantRegMap
Transcription factor gene: AT5G16820
Family: HSF
Product: heat shock factor 3
Method: promoter motif matches that lie in conserved elements or pass the FunTFBS conservation filter

Targets with a functional binding site (FunTFBS) (41):
MBF1C, HSFA2, AT3G12050, AT1G74320, AT1G14200, AT5G35960, UBC2, HSFA7A, AT3G18720, AR192, HIP1, HSP60, HSP101, AT5G58110, AT4G10110, AT4G10410, AT1G26270, EPR1, cpHsc70-1, AT1G80690, AT-HSFA7B, MSH7, UBC12, HSP23.6-MITO, AT2G30000,
AT1G16705, NAC2, Hsp89.1, AT1G66080, AT1G14205, AT4G15545, AT1G80520, HSP70, AT2G02750, AT4G38060, AT3G53830, AT-HSFB2B, AT1G05562, Hsp70-15, ftsh4, DIP2

Targets with a motif in a conserved element (203):
ABCF2, ABP1, ACL5, AGO1, APX2, ARLA1A, ASIL1, AT1G01920, AT1G02040, AT1G03070, AT1G03150, AT1G06750, AT1G08400, AT1G11100, AT1G16040, AT1G19290, AT1G22110, AT1G22270, AT1G24030, AT1G26660, AT1G26800, AT1G29250, AT1G31485, AT1G35660, AT1G35880,
AT1G48570, AT1G51340, AT1G54050, AT1G56060, AT1G56085, AT1G56300, AT1G60970, AT1G61575, AT1G61640, AT1G65220, AT1G69485, AT1G70209, AT1G72660, AT1G73460, AT1G74240, AT1G77420, AT1G78110, AT2G01460, AT2G12200, AT2G12280, AT2G20560, AT2G20784, AT2G20940, AT2G20950, AT2G21860,
AT2G32520, AT2G35360, AT2G36030, AT2G38480, AT2G38600, AT2G40290, AT2G43630, AT2G45500, AT2G46787, AT2G47630, AT2G47720, AT3G02500, AT3G03610, AT3G07150, AT3G09440, AT3G09980, AT3G15770, AT3G16610, AT3G18900, AT3G25013, AT3G26890, AT3G27100, AT3G45440, AT3G46210, AT3G47543,
AT3G47550, AT3G48080, AT3G48220, AT3G48240, AT3G49410, AT3G49720, AT3G50990, AT3G55573, AT3G57810, AT3G62285, AT4G02425, AT4G03230, AT4G03250, AT4G05430, AT4G10330, AT4G14270, AT4G17585, AT4G26390, AT4G30490, AT4G33660, AT4G34290, AT5G02811, AT5G03460, AT5G04610, AT5G04840,
AT5G06550, AT5G08415, AT5G08420, AT5G09655, AT5G11330, AT5G11340, AT5G18970, AT5G24080, AT5G25990, AT5G39785, AT5G41950, AT5G42220, AT5G43210, AT5G47570, AT5G48570, AT5G49555, AT5G51440, AT5G52540, AT5G52760, AT5G54165, AT5G58480, AT5G64572, AT5G66500, ATCG00110, ATMG00516,
BGAL16, BI1, BIL4, BIOF, BRCA2(IV), BSM, CAD2, CAD3, CAD5, CAT8, COBL2, CPN10, CPN60A, CPSUFE, CXE20, CYP704A2, CYP96A13, DAR6, DER1, DREB2A, EPF2, ESP3, EYE, FER2, FIB,
FLP1, GAPC1, GIS2, GolS1, GSTF7, GSTU2, HD2C, HSP17.4, HSP21, HSP60-3A, Hsp70-2, Hsp70b, HSP81-3, LGT8, LHY, LWD2, MAC5A, MAC5B, MEE49, MGT7, MIR156h, MIR858a, MTHSC70-2, NRT1:2, PBG1,
pde191, PDLP8, PEX7, PRF3, PRR7, PUM12, PUT2, PWP2, RABA2b, RABA4C, RHL2, RPL10B, RPN12a, RPN12b, RS31a, SDH1-2, SGR5, SGT1A, SOB3, SR34b, SR45a, THM1, TIN1, TOPP1, TPR5,
UKL4, VIN3, ZAT6
